Pathway: Novobiocin biosynthesis - Marinobacter shengliensis
KEGG pathway mshe00401
Organism: Marinobacter shengliensis (Prokaryotes > Bacteria > other Gammaproteobacteria > Marinobacter)
The steps and any description are KEGG's general ones. This genome's genes are matched to them by orthology.
Class: Metabolism > Biosynthesis of other secondary metabolites

Reactions
  L-Tyrosine <=> 3-(4-Hydroxyphenyl)pyruvate. L-Tyrosine + 2-Oxoglutarate <=> 3-(4-Hydroxyphenyl)pyruvate + L-Glutamate (R00734, EC 2.6.1.1, 2.6.1.9). Catalysed by aspartate aminotransferase: aspC (MAALD49_23050), aspB (MAALD49_34810); histidinol-phosphate aminotransferase: hisC2 (MAALD49_23130), hisC1 (MAALD49_26770).
  Prephenate => 3-(4-Hydroxyphenyl)pyruvate. Prephenate + NAD+ <=> 3-(4-Hydroxyphenyl)pyruvate + CO2 + NADH + H+ (R01728, EC 1.3.1.12). Catalysed by cyclohexadieny/prephenate dehydrogenase / 3-phosphoshikimate 1-carboxyvinyltransferase: aroA (MAALD49_23120).
